Glycolysis in Paraglaciecola arctica BSs20135

Class: Carbohydrate degradation. Proteins placed by automatic annotation (unreviewed entries).

Sub-pathway: D-glyceraldehyde 3-phosphate and glycerone phosphate from D-glucose
Step 1 of 4: hexokinase (EC 2.7.1.1). Genes: GARC_1137 (K6YIX3)
  D-fructose + ATP = D-fructose 6-phosphate + ADP + H(+) [RHEA:16125]
Step 2 of 4: glucose-6-phosphate isomerase (EC 5.3.1.9). Genes: pgi (GARC_2712, K6YNB4)
  alpha-D-glucose 6-phosphate = beta-D-fructose 6-phosphate [RHEA:11816]
Step 3 of 4: 6-phosphofructokinase (EC 2.7.1.11). Genes: pfkA (GARC_0307, K6X9L7), pfkA (GARC_1753, K6Z5L1)
  beta-D-fructose 6-phosphate + ATP = beta-D-fructose 1,6-bisphosphate + ADP + H(+) [RHEA:16109]

Sub-pathway: D-glyceraldehyde 3-phosphate from glycerone phosphate
Step 1 of 1: triose-phosphate isomerase (EC 5.3.1.1). Genes: tpiA (GARC_1123, K6XBU2)
  D-glyceraldehyde 3-phosphate = dihydroxyacetone phosphate [RHEA:18585]

Sub-pathway: pyruvate from D-glyceraldehyde 3-phosphate
Step 2 of 5: phosphoglycerate kinase (EC 2.7.2.3). Genes: pgk (GARC_3227, K6Y8B1)
  (2R)-3-phosphoglycerate + ATP = (2R)-3-phospho-glyceroyl phosphate + ADP [RHEA:14801]
Step 3 of 5: phosphoglycerate mutase (2,3-diphosphoglycerate-dependent) (EC 5.4.2.11); phosphoglycerate mutase (2,3-diphosphoglycerate-independent) (EC 5.4.2.12). Genes: gpmI (GARC_3298, K6YQ05), gpmI (GARC_5262, K6YVJ2)
  (2R)-2-phosphoglycerate = (2R)-3-phosphoglycerate [RHEA:15901]
Step 4 of 5: phosphopyruvate hydratase (EC 4.2.1.11). Genes: eno (GARC_1158, K6YNB3)
  (2R)-2-phosphoglycerate = phosphoenolpyruvate + H2O [RHEA:10164]
Step 5 of 5: pyruvate kinase (EC 2.7.1.40). Genes: pykA (GARC_5192, K6YVC4)
  pyruvate + ATP = phosphoenolpyruvate + ADP + H(+) [RHEA:18157]

Not placed at a step:
Other members. Genes: fda (GARC_3226, K6Z9Q7), fda (GARC_5250, K6ZFJ4)
